Organism: Sutcliffiella cohnii DSM 6307, genome GCF_002250055.1 (Bacilli); 11 of 16 orthologous groups of one pathway present.

- RsmA, 16S rRNA A1518 and A1519 N6-dimethyltransferase RsmA/KsgA/DIM1 (COG0030; EC 2.1.1.182): BC6307_RS23235 (WP_066419716.1, 293 aa)
- RsmB, 16S rRNA C967 or C1407 C5-methylase, RsmB/RsmF family (COG0144; EC 2.1.1.176): BC6307_RS12875 (WP_066417714.1, 445 aa)
- RsmC, 16S rRNA G1207 or 23S rRNA G1835 methylase RsmC/RlmG (COG2813; EC 2.1.1.172;EC 2.1.1.174): BC6307_RS23640 (WP_066414007.1, 201 aa)
- RsmD, 16S rRNA G966 N2-methylase RsmD (COG0742; EC 2.1.1.171): BC6307_RS13210 (WP_066419277.1, 192 aa)
- RsmE, 16S rRNA U1498 N3-methylase RsmE (COG1385; EC 2.1.1.193): BC6307_RS15720 (WP_066420974.1, 250 aa)
- RsmG, 16S rRNA G527 N7-methylase RsmG (COG0357; EC 2.1.1.170): BC6307_RS22940 (WP_066417445.1, 238 aa)
- RmsH, 16S rRNA C1402 N4-methylase RsmH (COG0275; EC 2.1.1.199): BC6307_RS13120 (WP_066417642.1, 313 aa), BC6307_RS17445 (WP_066419044.1, 189 aa)
- RsmI, 16S rRNA C1402 (ribose-2'-O) methylase RsmI (COG0313; EC 2.1.1.198): BC6307_RS23205 (WP_066419708.1, 292 aa)
- RimM, 16S rRNA maturation factor RimM (COG0806): BC6307_RS12745 (WP_066413437.1, 172 aa)
- RsuA, 16S rRNA U516 or 23S rRNA U2605 pseudouridylate synthase RsuA (COG1187; EC 5.4.99.19): BC6307_RS13895 (WP_066418584.1, 243 aa), BC6307_RS17355 (WP_066419001.1, 237 aa), BC6307_RS22645 (WP_066413488.1, 235 aa)
- YbeY, 16S rRNA maturation RNase YbeY (COG0319): BC6307_RS15635 (WP_066418668.1, 158 aa)
Not found in this genome: IMP4 (COG2136), Nop10 (COG2260), Tsr3 (COG2042), GAR1 (COG3277), RlmE (COG0293)

Pathway or system: 16S rRNA modification.
